Protein biosynthesis > ribosome biogenesis > rRNA biosynthesis > rRNA transcription
Populus trichocarpa, MapMan bin assignment (PLAZA 5.0)

Identifier: 17.1.1.1
Parent bin: Protein biosynthesis > ribosome biogenesis > rRNA biosynthesis
Child terms with annotated genes: Protein biosynthesis > ribosome biogenesis > rRNA biosynthesis > rRNA transcription > rDNA chromatin transcription factor (NCL) (2); Protein biosynthesis > ribosome biogenesis > rRNA biosynthesis > rRNA transcription > rDNA transcriptional regulator (NOF1) (1); Protein biosynthesis > ribosome biogenesis > rRNA biosynthesis > rRNA transcription > rDNA transcriptional regulator (MAS2) (2)

Protein biosynthesis > ribosome biogenesis > rRNA biosynthesis > rRNA transcription > rDNA chromatin transcription factor (NCL) (2):
- LOC18101017 (nucleolin 2)
- LOC7486382 (nucleolin 1)

Protein biosynthesis > ribosome biogenesis > rRNA biosynthesis > rRNA transcription > rDNA transcriptional regulator (NOF1) (1):
- LOC18111188 (protein NUCLEOLAR FACTOR 1)

Protein biosynthesis > ribosome biogenesis > rRNA biosynthesis > rRNA transcription > rDNA transcriptional regulator (MAS2) (2):
LOC7464684 LOC7480693
